Nucleotide-sugar metabolism in Pseudolactococcus reticulitermitis

Class: Carbohydrate metabolism. Proteins placed by automatic annotation (unreviewed entries).

Member: UTP--glucose-1-phosphate uridylyltransferase (EC 2.7.7.9). Genes: RsY01_1204 (A0A224XBT8)
  alpha-D-glucose 1-phosphate + UTP + H(+) = UDP-alpha-D-glucose + diphosphate [RHEA:19889]
